Sulfur relay system - Streptomyces spongiicola
KEGG pathway sspo04122
Organism: Streptomyces spongiicola (Prokaryotes > Bacteria > Actinomycetota > Streptomyces)
The steps and any description are KEGG's general ones. This genome's genes are matched to them by orthology.
Class: Genetic Information Processing > Folding, sorting and degradation

Ubiquitin and ubiquitin-like proteins (Ubls) are signalling messengers that control many cellular functions, such as cell proliferation, apoptosis, and DNA repair. It is suggested that Ub-protein modification evolved from prokaryotic sulfurtransfer systems. Molybdenum cofactor (Moco) and thiamin are sulfur-containing cofactors whose biosynthesis includes a key sulfur transfer step that uses unique sulfur carrier proteins, MoaD and ThiS. Ubiquitin, MoaD, and ThiS are all structurally related proteins whose C-termini are activated through adenylation by homologous E1-like enzymes. s2T biosynthesis may share similar chemistry with Moco and thiamin synthesis. In Saccharomyces cerevisiae, Urm1 and Uba4 function as part of a ubl protein conjugation system, though they have sequence homology to bacterial sulfur-transfer enzymes and the ability to function in sulfur transfer.

## Interactions and regulation (reference wiring, genes placed by orthology)
- Key: -> activation, -| inhibition, => induced expression, =| repressed expression, --- binding, -+- dissociation, ..> indirect effect, -/- lost interaction, ... state change.
- DDQ41_03460 [iscS]/DDQ41_20425 [iscS] -> DDQ41_14305 [TST]/DDQ41_24610 [TST]
- DDQ41_07960 [moaD]/DDQ41_13870 [moaD]/DDQ41_14320 [moaD] --- DDQ41_22860 [moeZR]
- DDQ41_07960 [moaD]/DDQ41_13870 [moaD]/DDQ41_14320 [moaD] -> DDQ41_22995 [MOCS2B]
- DDQ41_03460 [iscS]/DDQ41_20425 [iscS] -> DDQ41_22860 [moeZR]

## Genes
- DDQ41_03460: cysteine desulfurase [K04487; EC 2.8.1.7]
- DDQ41_20425: cysteine desulfurase NifS [K04487; EC 2.8.1.7]
- DDQ41_14305: sulfurtransferase [K01011; EC 2.8.1.1, 2.8.1.2]
- DDQ41_24610: sulfurtransferase [K01011; EC 2.8.1.1, 2.8.1.2]
- DDQ41_20435: tRNA 2-thiouridine(34) synthase MnmA [K00566; EC 2.8.1.13]
- DDQ41_22995: molybdopterin biosynthesis protein MoeE [K03635; EC 2.8.1.12]
- DDQ41_05550: GTP 3',8-cyclase MoaA [K03639; EC 4.1.99.22]
- DDQ41_07960: molybdopterin synthase sulfur carrier subunit [K03636]
- DDQ41_13870: molybdopterin synthase sulfur carrier subunit [K03636]
- DDQ41_14320: molybdopterin synthase sulfur carrier subunit [K03636]
- DDQ41_22860: adenylyltransferase/sulfurtransferase MoeZ [K21147; EC 2.7.7.80, 2.7.7.-, 2.8.1.11, 2.8.1.-]
- moaC (DDQ41_11995): cyclic pyranopterin monophosphate synthase MoaC [K03637; EC 4.6.1.17]
- thiS (DDQ41_03225): thiamine biosynthesis protein ThiS [K03154]
- cysM (DDQ41_07955): cysteine synthase B [K21148; EC 2.5.1.113]
- DDQ41_28910: pyridoxal-5'-phosphate-dependent protein subunit beta [K21148; EC 2.5.1.113]
- DDQ41_07970: peptidase [K21140; EC 3.13.1.6]
